MapMan bin: Photosynthesis > photophosphorylation > cyclic electron flow > PGR5-PGRL1 complex > component PGRL1
Species: Saccharum spontaneum
Database: MapMan bin assignment (PLAZA 5.0)
Identifier: 1.1.6.1.2
Parent bin: Photosynthesis > photophosphorylation > cyclic electron flow > PGR5-PGRL1 complex

Genes assigned to this bin (7):
- Sspon.01G0033530-2D
- Sspon.02G0020360-4D
- Sspon.02G0020360-3C
- Sspon.01G0033530-1A
- Sspon.01G0033530-1P
- Sspon.02G0020360-1A
- Sspon.02G0020360-2B
